(R)-mevalonate degradation in Staphylococcus saprophyticus subsp. saprophyticus ATCC 15305 = NCTC 7292

Class: Metabolic intermediate metabolism. Proteins placed by automatic annotation (unreviewed entries).

Sub-pathway: (S)-3-hydroxy-3-methylglutaryl-CoA from (R)-mevalonate
Step 1 of 1: hydroxymethylglutaryl-CoA reductase (EC 1.1.1.88). Genes: SSP0326 (Q4A0D4)
  (R)-mevalonate + 2 NAD(+) + CoA = (3S)-3-hydroxy-3-methylglutaryl-CoA + 2 NADH + 2 H(+) [RHEA:14833]
